Cell wall organisation > cutin and suberin
Oropetium thomaeum, MapMan bin assignment (PLAZA 5.0)

Identifier: 21.9
Parent bin: Cell wall organisation
Child terms with annotated genes: Cell wall organisation > cutin and suberin > cuticular lipid formation (33); Cell wall organisation > cutin and suberin > alkyl-hydrocinnamate biosynthesis (2); Cell wall organisation > cutin and suberin > biosynthesis regulation (4); Cell wall organisation > cutin and suberin > export (5); Cell wall organisation > cutin and suberin > cutin polyester biosynthesis (11)

Cell wall organisation > cutin and suberin > cuticular lipid formation (33):
Ot_Chr1_g02791, Ot_Chr1_g02905, Ot_Chr1_g04611, Ot_Chr1_g18379, Ot_Chr1_g21199, Ot_Chr1_gn30619, Ot_Chr1_gn31092, Ot_Chr1_gn31717, Ot_Chr2_g05908, Ot_Chr2_g06342, Ot_Chr2_g10702, Ot_Chr2_g15729, Ot_Chr2_gn32200, Ot_Chr2_gn33067, Ot_Chr3_g10065, Ot_Chr3_g12649, Ot_Chr3_g12828, Ot_Chr3_g12829, Ot_Chr3_gn34342, Ot_Chr3_gn34528, Ot_Chr3_gn34529, Ot_Chr4_g07597, Ot_Chr5_g03375, Ot_Chr5_g04896, Ot_Chr5_g15275,
Ot_Chr5_gn36241, Ot_Chr6_g01365, Ot_Chr6_g08694, Ot_Chr6_g12091, Ot_Chr9_g14488, Ot_Chr9_gn39290, Ot_Chr9_gn39645, Ot_Un107_gn39983

Cell wall organisation > cutin and suberin > alkyl-hydrocinnamate biosynthesis (2):
Ot_Chr3_gn33718, Ot_Un23_g09821

Cell wall organisation > cutin and suberin > biosynthesis regulation (4):
Ot_Chr1_g11283, Ot_Chr1_g18530, Ot_Chr2_g10665, Ot_Chr2_g17499

Cell wall organisation > cutin and suberin > export (5):
Ot_Chr1_g09347, Ot_Chr9_g14678, Ot_Chr5_g03261, Ot_Chr6_g12171, Ot_Chr3_g07285

Cell wall organisation > cutin and suberin > cutin polyester biosynthesis (11):
Ot_Chr6_g23848, Ot_Chr1_gn31058, Ot_Chr1_g02768, Ot_Chr9_g14457, Ot_Chr1_g21687, Ot_Chr9_g26910, Ot_Chr1_gn30495, Ot_Chr10_g16999, Ot_Chr6_g12058, Ot_Chr1_g19947, Ot_Chr7_gn37958
